Organism: Caryophanon latum. Proteins placed by automatic annotation (unreviewed entries).

Sub-pathway: sulfite from sulfate
Step 1 of 3: sulfate adenylyltransferase (EC 2.7.7.4). Genes: sat (A6K76_05765, A0A1C0Z0F5)
  sulfate + ATP + H(+) = adenosine 5'-phosphosulfate + diphosphate [RHEA:18133]
Step 2 of 3: adenylyl-sulfate kinase (EC 2.7.1.25). Genes: cysC (A6K76_05770, A0A1C0Z0K9)
  adenosine 5'-phosphosulfate + ATP = 3'-phosphoadenylyl sulfate + ADP + H(+) [RHEA:24152]

Sub-pathway: hydrogen sulfide from sulfite (NADPH route)
Step 1 of 1: assimilatory sulfite reductase (NADPH) (EC 1.8.1.2). Genes: cysI (A6K76_07305, A0A1C0YZ75)
  hydrogen sulfide + 3 NADP(+) + 3 H2O = sulfite + 3 NADPH + 4 H(+) [RHEA:13801]

Pathway: hydrogen sulfide biosynthesis (sulfur metabolism) in Caryophanon latum.
